Organism: Hordeum vulgare
Source: MapMan bin assignment (PLAZA 5.0)

Genes assigned to this bin (1):
- Horvu_MOREX_5H01G413300

MapMan bin: External stimuli response > salinity > gibberellin-abscisic acid signalling pathways crosstalk > ubiquitin protein ligase (XERICO)
Identifier: 26.6.2.2
Parent bin: External stimuli response > salinity > gibberellin-abscisic acid signalling pathways crosstalk
